# MADCAM1
Organism: Equus caballus

Receptors in cell-cell communication lists:
- CD44 (CD44 antigen): listed by ConnectomeDB2025; inferred from the human pair; PMID 2474557
- ITGA4: listed by ConnectomeDB2025; inferred from the human pair; PMID 29789438, 9233649, 9873398
- ITGB7: listed by ConnectomeDB2025; inferred from the human pair; PMID 29789438, 9233649